UMP biosynthesis via de novo pathway in Paenibacillus naphthalenovorans

Class: Pyrimidine metabolism. Proteins placed by automatic annotation (unreviewed entries).

Sub-pathway: (S)-dihydroorotate from bicarbonate
Step 1 of 3: carbamoyl-phosphate synthase (glutamine-hydrolyzing) (EC 6.3.5.5); glutaminase (EC 3.5.1.2). Genes: carA (IJ22_10180, A0A0U2U578)
  hydrogencarbonate + L-glutamine + 2 ATP + H2O = carbamoyl phosphate + L-glutamate + 2 ADP + phosphate + 2 H(+) [RHEA:18633]
  L-glutamine + H2O = L-glutamate + NH4(+) [RHEA:15889]
Step 1 of 3: carbamoyl-phosphate synthase (glutamine-hydrolyzing) (EC 6.3.5.5); carbamoyl-phosphate synthase (ammonia) (EC 6.3.4.16). Genes: carB (IJ22_10190, A0A0U2U4G0)
  hydrogencarbonate + L-glutamine + 2 ATP + H2O = carbamoyl phosphate + L-glutamate + 2 ADP + phosphate + 2 H(+) [RHEA:18633]
  hydrogencarbonate + NH4(+) + 2 ATP = carbamoyl phosphate + 2 ADP + phosphate + 2 H(+) [RHEA:18029]
Step 2 of 3: aspartate carbamoyltransferase (EC 2.1.3.2). Genes: pyrB (IJ22_10160, A0A0U2VKV4)
  carbamoyl phosphate + L-aspartate = N-carbamoyl-L-aspartate + phosphate + H(+) [RHEA:20013]
Step 3 of 3: dihydroorotase (EC 3.5.2.3). Genes: pyrC (IJ22_10170, A0A0U2VPE3)
  (S)-dihydroorotate + H2O = N-carbamoyl-L-aspartate + H(+) [RHEA:24296]

Sub-pathway: orotate from (S)-dihydroorotate (quinone route)
Step 1 of 1: dihydroorotate dehydrogenase (quinone) (EC 1.3.5.2); dihydroorotate dehydrogenase (NAD(+)) (EC 1.3.1.14). Genes: pyrD (IJ22_06490, A0A0U2W6K7)
  (S)-dihydroorotate + a quinone = orotate + a quinol [RHEA:30187]
  (S)-dihydroorotate + NAD(+) = orotate + NADH + H(+) [RHEA:13513]

Sub-pathway: UMP from orotate
Step 1 of 2: orotate phosphoribosyltransferase (EC 2.4.2.10). Genes: pyrE (IJ22_10210, A0A0U2ILT6)
  orotidine 5'-phosphate + diphosphate = orotate + 5-phospho-alpha-D-ribose 1-diphosphate [RHEA:10380]
Step 2 of 2: orotidine-5'-phosphate decarboxylase (EC 4.1.1.23). Genes: pyrF (IJ22_10200, A0A0U2W7N0)
  orotidine 5'-phosphate + H(+) = UMP + CO2 [RHEA:11596]
